5-phospho-alpha-D-ribose 1-diphosphate biosynthesis in Acidilutibacter cellobiosedens

Class: Metabolic intermediate biosynthesis. Proteins placed by automatic annotation (unreviewed entries).

Sub-pathway: 5-phospho-alpha-D-ribose 1-diphosphate from D-ribose 5-phosphate (route I)
Step 1 of 1: ribose-phosphate diphosphokinase (EC 2.7.6.1). Genes: prs (EQM13_14955, A0A410QFJ3)
  D-ribose 5-phosphate + ATP = 5-phospho-alpha-D-ribose 1-diphosphate + AMP + H(+) [RHEA:15609]
